Pathway: Base excision repair - Aerococcus loyolae
KEGG pathway aloy03410
Organism: Aerococcus loyolae (Prokaryotes > Bacteria > Bacilli > Aerococcus)
The steps and any description are KEGG's general ones. This genome's genes are matched to them by orthology.
Class: Genetic Information Processing > Replication and repair

Base excision repair (BER) is the predominant DNA damage repair pathway for the processing of small base lesions, derived from oxidation and alkylation damages. BER is normally defined as DNA repair initiated by lesion-specific DNA glycosylases and completed by either of the two sub-pathways: short-patch BER where only one nucleotide is replaced and long-patch BER where 2-13 nucleotides are replaced. Each sub-pathway of BER relies on the formation of protein complexes that assemble at the site of the DNA lesion and facilitate repair in a coordinated fashion. This process of complex formation appears to provide an increase in specificity and efficiency to the BER pathway, thereby facilitating the maintenance of genome integrity by preventing the accumulation of highly toxic repair intermediates.

Genes
nth (CJ190_004710): endonuclease III [K10773; EC 3.2.2.-, 4.2.99.18]
nth (CJ190_006995): endonuclease III [K10773; EC 3.2.2.-, 4.2.99.18]
CJ190_003910: uracil-DNA glycosylase [K03648; EC 3.2.2.27]
mutY (CJ190_006835): A/G-specific adenine glycosylase [K03575; EC 3.2.2.31]
CJ190_002625: DNA-3-methyladenine glycosylase [K03652; EC 3.2.2.21]
mutM (CJ190_002675): DNA-formamidopyrimidine glycosylase [K10563; EC 3.2.2.23, 4.2.99.18]
CJ190_000740: DNA-3-methyladenine glycosylase I [K01246; EC 3.2.2.20]
CJ190_000985: exodeoxyribonuclease III [K01142; EC 3.1.11.2]
polA (CJ190_002670): DNA polymerase I [K02335; EC 2.7.7.7]
recJ (CJ190_004765): single-stranded-DNA-specific exonuclease RecJ [K07462; EC 3.1.-.-]
ligA (CJ190_000455): NAD-dependent DNA ligase LigA [K01972; EC 6.5.1.2]
